A KEGG organism pathway
Organism: Franconibacter pulveris (Prokaryotes > Bacteria > Enterobacteria > Franconibacter)
Genes are placed on KEGG's reference pathway by orthology. The organism may not use every step.

## Reactions
* Geraniol => Geranial. Geraniol + NADP+ <=> Geranial + NADPH + H+ (R03581, EC 1.1.1.183). Catalysed by alcohol/geraniol dehydrogenase (NADP+): ACBV55_02440.
* 7-Methyl-3-oxo-6-octenoyl-CoA => 5-Methylhex-4-enoyl-CoA. 7-Methyl-3-oxo-6-octenoyl-CoA + CoA <=> 5-Methylhex-4-enoyl-CoA + Acetyl-CoA (R08091, EC 2.3.1.16). Catalysed by acetyl-CoA acyltransferase: fadA (ACBV55_01030), fadI (ACBV55_16255).
* (2E)-5-Methylhexa-2,4-dienoyl-CoA => 3-Hydroxy-5-methylhex-4-enoyl-CoA. (2E)-5-Methylhexa-2,4-dienoyl-CoA + H2O <=> 3-Hydroxy-5-methylhex-4-enoyl-CoA (R08093, EC 4.2.1.17). Catalysed by 3-hydroxyacyl-CoA dehydrogenase / enoyl-CoA hydratase / 3-hydroxybutyryl-CoA epimerase: fadJ (ACBV55_16250); 3-hydroxyacyl-CoA dehydrogenase / enoyl-CoA hydratase / 3-hydroxybutyryl-CoA epimerase / enoyl-CoA isomerase: fadB (ACBV55_01035).
* 3-Hydroxy-5-methylhex-4-enoyl-CoA => 5-Methyl-3-oxo-4-hexenoyl-CoA. 3-Hydroxy-5-methylhex-4-enoyl-CoA + NAD+ <=> 5-Methyl-3-oxo-4-hexenoyl-CoA + NADH + H+ (R08094, EC 1.1.1.35). Catalysed by 3-hydroxyacyl-CoA dehydrogenase / enoyl-CoA hydratase / 3-hydroxybutyryl-CoA epimerase: fadJ; 3-hydroxyacyl-CoA dehydrogenase / enoyl-CoA hydratase / 3-hydroxybutyryl-CoA epimerase / enoyl-CoA isomerase: fadB.
* 5-Methyl-3-oxo-4-hexenoyl-CoA => 3-Methylcrotonyl-CoA. 5-Methyl-3-oxo-4-hexenoyl-CoA + CoA <=> 3-Methylcrotonyl-CoA + Acetyl-CoA (R08095, EC 2.3.1.16). Catalysed by acetyl-CoA acyltransferase: fadA, fadI.
* cis-2-Methyl-5-isopropylhexa-2,5-dienoyl-CoA => 3-Hydroxy-2,6-dimethyl-5-methylene-heptanoyl-CoA. cis-2-Methyl-5-isopropylhexa-2,5-dienoyl-CoA + H2O <=> 3-Hydroxy-2,6-dimethyl-5-methylene-heptanoyl-CoA (R06411, EC 4.2.1.17). Catalysed by 3-hydroxyacyl-CoA dehydrogenase / enoyl-CoA hydratase / 3-hydroxybutyryl-CoA epimerase: fadJ; 3-hydroxyacyl-CoA dehydrogenase / enoyl-CoA hydratase / 3-hydroxybutyryl-CoA epimerase / enoyl-CoA isomerase: fadB.
* trans-2-Methyl-5-isopropylhexa-2,5-dienoyl-CoA => 3-Hydroxy-2,6-dimethyl-5-methylene-heptanoyl-CoA. trans-2-Methyl-5-isopropylhexa-2,5-dienoyl-CoA + H2O <=> 3-Hydroxy-2,6-dimethyl-5-methylene-heptanoyl-CoA (R06412, EC 4.2.1.17). Catalysed by 3-hydroxyacyl-CoA dehydrogenase / enoyl-CoA hydratase / 3-hydroxybutyryl-CoA epimerase: fadJ; 3-hydroxyacyl-CoA dehydrogenase / enoyl-CoA hydratase / 3-hydroxybutyryl-CoA epimerase / enoyl-CoA isomerase: fadB.
* Nerol => cis-Citral. Nerol + NADP+ <=> cis-Citral + NADPH + H+ (R08083, EC 1.1.1.183). Catalysed by alcohol/geraniol dehydrogenase (NADP+): ACBV55_02440.

The pathway described above: Pinene, camphor and geraniol degradation - Franconibacter pulveris
KEGG pathway fpul00907
Class: Metabolism > Metabolism of terpenoids and polyketides
